A KEGG organism pathway
Organism: Flammeovirgaceae bacterium (Prokaryotes > Bacteria > Bacteroidota > unclassified Flammeovirgaceae)
Genes are placed on KEGG's reference pathway by orthology. The organism may not use every step.

[Genes]
- D770_00210: DNA ligase, nad-dependent [K01972; EC 6.5.1.2]
- D770_15130: DNA polymerase I [K02335; EC 2.7.7.7]
- D770_05875: DNA\/RNA helicase [K03657; EC 5.6.2.4]
- D770_16315: excinuclease ABC subunit A [K03701]
- D770_16885: excinuclease ABC subunit A [K03701]
- D770_13450: excinuclease ABC subunit B [K03702]
- D770_13940: excinuclease ABC subunit C [K03703]
- D770_14885: transcription-repair coupling factor [K03723; EC 5.6.2.4]

This pathway is Nucleotide excision repair - Flammeovirgaceae bacterium.
KEGG pathway fbt03420
Class: Genetic Information Processing > Replication and repair
